Fatty acid activation in Photobacterium halotolerans DSM 18316
Subsystem of EMBL GEMs Photobacterium halotolerans DSM 18316, a genome-scale metabolic model of Photobacterium halotolerans DSM 18316. It holds 3 reactions and 3 genes.
The model file names no subsystems; reactions are grouped by the subsystem or pathway that their identifiers have in BiGG, VMH, KEGG or MetaCyc, so a group may be only a fragment of its pathway.

reaction | equation | compartment | EC | gene rule | PMID
Fatty acid  CoA ligase  hexadecanoate | ATP + CoA + Hexadecanoate (n-C16:0) => AMP + Palmitoyl-CoA (n-C16:0CoA) + Diphosphate | cytosol | 6.2.1.3 | WP_027251443.1 or WP_027251786.1 or WP_027251881.1 | -
Fatty acid  CoA ligase  hexadecenoate | ATP + CoA + Hexadecenoate (n-C16:1) => AMP + Hexadecenoyl-CoA (n-C16:1CoA) + Diphosphate | cytosol | - | WP_027251881.1 | -
Fatty acid  CoA ligase  octadecenoate | ATP + CoA + Octadecenoate (n-C18:1) => AMP + Octadecenoyl-CoA (n-C18:1CoA) + Diphosphate | cytosol | - | WP_027251881.1 | -

Genes: WP_027251443.1, WP_027251786.1, WP_027251881.1